Organism: Domibacillus mangrovi. Proteins placed by automatic annotation (unreviewed entries).

Sub-pathway: FMN from riboflavin (ATP route)
Step 1 of 1: riboflavin kinase (EC 2.7.1.26); FAD synthase (EC 2.7.7.2). Genes: BLL40_05795 (A0A1Q5P4A8)
  riboflavin + ATP = FMN + ADP + H(+) [RHEA:14357]
  FMN + ATP + H(+) = FAD + diphosphate [RHEA:17237]

Pathway: FMN biosynthesis (cofactor biosynthesis) in Domibacillus mangrovi.
